A KEGG organism pathway
Organism: Subdoligranulum variabile (Prokaryotes > Bacteria > Clostridia > Subdoligranulum)
Genes are placed on KEGG's reference pathway by orthology. The organism may not use every step.

Reaction sequence 1 (genes listed for only part of it)
1) 5-Phospho-alpha-D-ribose 1-diphosphate <=> 1-(5-Phospho-D-ribosyl)-ATP. Reaction R01071. No gene is listed for this step.
2) 1-(5-Phospho-D-ribosyl)-ATP => Phosphoribosyl-AMP. 1-(5-Phospho-D-ribosyl)-ATP + H2O <=> Phosphoribosyl-AMP + Diphosphate (R04035, EC 3.6.1.31). Catalysed by phosphoribosyl-AMP cyclohydrolase / phosphoribosyl-ATP pyrophosphohydrolase: hisIE (NQ490_12130).
3) Phosphoribosyl-AMP => 5-(5-Phospho-D-ribosylaminoformimino)-1-(5-phosphoribosyl)-imidazole-4-carboxamide. Phosphoribosyl-AMP + H2O <=> 5-(5-Phospho-D-ribosylaminoformimino)-1-(5-phosphoribosyl)-imidazole-4-carboxamide (R04037, EC 3.5.4.19). Catalysed by phosphoribosyl-AMP cyclohydrolase / phosphoribosyl-ATP pyrophosphohydrolase: hisIE.
4) 5-(5-Phospho-D-ribosylaminoformimino)-1-(5-phosphoribosyl)-imidazole-4-carboxamide <=> N-(5'-Phospho-D-1'-ribulosylformimino)-5-amino-1-(5''-phospho-D-ribosyl)-4-imidazolecarboxamide (R04640, EC 5.3.1.16). Catalysed by phosphoribosylformimino-5-aminoimidazole carboxamide ribotide isomerase: hisA (NQ490_12120).
5) N-(5'-Phospho-D-1'-ribulosylformimino)-5-amino-1-(5''-phospho-D-ribosyl)-4-imidazolecarboxamide => D-erythro-1-(Imidazol-4-yl)glycerol 3-phosphate. N-(5'-Phospho-D-1'-ribulosylformimino)-5-amino-1-(5''-phospho-D-ribosyl)-4-imidazolecarboxamide + L-Glutamine <=> D-erythro-1-(Imidazol-4-yl)glycerol 3-phosphate + 1-(5'-Phosphoribosyl)-5-amino-4-imidazolecarboxamide + L-Glutamate (R04558, EC 4.3.2.10). Catalysed by imidazole glycerol-phosphate synthase subunit HisF: NQ490_04005, hisF (NQ490_12125); imidazole glycerol-phosphate synthase subunit HisH: hisH (NQ490_04000), hisH (NQ490_12115).
6) D-erythro-1-(Imidazol-4-yl)glycerol 3-phosphate => 3-(Imidazol-4-yl)-2-oxopropyl phosphate. D-erythro-1-(Imidazol-4-yl)glycerol 3-phosphate <=> 3-(Imidazol-4-yl)-2-oxopropyl phosphate + H2O (R03457, EC 4.2.1.19). Catalysed by imidazoleglycerol-phosphate dehydratase: hisB (NQ490_09675).
7) 3-(Imidazol-4-yl)-2-oxopropyl phosphate <=> L-Histidinol phosphate. L-Histidinol phosphate + 2-Oxoglutarate <=> 3-(Imidazol-4-yl)-2-oxopropyl phosphate + L-Glutamate (R03243, EC 2.6.1.9). Catalysed by histidinol-phosphate aminotransferase: hisC (NQ490_12110).
8) L-Histidinol phosphate => L-Histidinol. Reaction R03013. No gene is listed for this step.
9) L-Histidinol => L-Histidinal. L-Histidinol + NAD+ <=> L-Histidinal + NADH + H+ (R03012, EC 1.1.1.23). Catalysed by histidinol dehydrogenase: hisD (NQ490_12105).
10) L-Histidinal => L-Histidine. L-Histidinal + H2O + NAD+ <=> L-Histidine + NADH + H+ (R01163, EC 1.1.1.23). Catalysed by histidinol dehydrogenase: hisD.

Further reactions
Imidazole-4-acetaldehyde => Imidazole-4-acetate. Imidazole-4-acetaldehyde + NAD+ + H2O <=> Imidazole-4-acetate + NADH + H+ (R04065, EC 1.2.1.3). Catalysed by aldehyde dehydrogenase (NAD+): NQ490_04925.

The pathway described above: Histidine metabolism - Subdoligranulum variabile
KEGG pathway svj00340
Class: Metabolism > Amino acid metabolism
